A KEGG organism pathway
Organism: Clinocottus analis (woolly sculpin) (Eukaryotes > Animals > Fishes > other Teleostei)
Derived from the reference map by orthology, which does not show that the pathway is active here.

Genes:
* fap (137783237): dipeptidyl-peptidase 4 [K01278; EC 3.4.14.5]
* 137794050: dipeptidyl-peptidase 4 [K01278; EC 3.4.14.5]
* 137788486: epidermal growth factor receptor [K04361; EC 2.7.10.1]
* egfra (137805300): epidermal growth factor receptor [K04361; EC 2.7.10.1]
* 137782702: claudin-10-like [K06087]
* cldn10c (137782703): claudin-10 [K06087]
* cldnk (137786567): claudin k [K06087]
* cldn2 (137787712): claudin-2 [K06087]
* 137790448: claudin-4-like [K06087]
* 137790553: claudin-1-like [K06087]
* 137790686: claudin-8-like [K06087]
* 137790861: claudin-3-like [K06087]
* 137791102: uncharacterized protein isoform X1 [K06087]
* cldn15a (137792210): claudin-15a [K06087]
* cldn10e (137794013): claudin-10 [K06087]
* 137794494: claudin-19 [K06087]
* 137795074: claudin-9-like [K06087]
* 137795550: putative claudin-24 [K06087]
* cldn19 (137796160): claudin-19 isoform X1 [K06087]
* cldn5a (137799437): claudin 5a [K06087]
* 137802175: claudin-4-like [K06087]
* 137802854: claudin-15-like [K06087]
* oclna (137783544): occludin [K06088]
* si:ch73-61d6.3 (137793708): occludin [K06088]
* hspg2 (137801015): basement membrane-specific heparan sulfate proteoglycan core protein isoform X1 [K06255]
* zgc:65811 (137787057): CD9 antigen [K06460]
* cd9b (137791863): CD9 antigen [K06460]
* cd9a (137803599): CD9 antigen [K06460]
* 137789695: CD63 antigen [K06497]
* cd63 (137800683): CD63 antigen [K06497]
* lamp1b (137783356): lysosomal-associated membrane protein 1/2 [K06528]
* lamp1a (137787450): lysosomal-associated membrane protein 1/2 [K06528]
* lamp2 (137794754): lysosomal-associated membrane protein 1/2 [K06528]
* epcam (137779891): epithelial cell adhesion molecule [K06737]
* tsg101a (137803867): ESCRT-I complex subunit TSG101 [K12183]
* vps4b (137782278): vacuolar protein-sorting-associated protein 4 [K12196]
* 137795576: vacuolar protein-sorting-associated protein 4 [K12196]
* vps4a (137803820): vacuolar protein-sorting-associated protein 4 [K12196]
* 137789364: charged multivesicular body protein 1b-like [K12197]
* pdcd6ip (137784958): programmed cell death 6-interacting protein [K12200]
* ldlra (137786310): low-density lipoprotein receptor [K12473]
* ldlrb (137799615): low-density lipoprotein receptor [K12473]
* scarb1 (137784145): scavenger receptor class B, member 1 [K13885]
* slc10a1 (137787681): solute carrier family 10 (sodium/bile acid cotransporter), member 1 [K14341]
* chmp7 (137804910): charged multivesicular body protein 7 [K15053]
* ist1 (137787685): vacuolar protein sorting-associated protein IST1 [K19476]
* tgoln2 (137805056): trans-Golgi network integral membrane protein [K27870]

The pathway described above: Virion - Hepatitis viruses - Clinocottus analis (woolly sculpin)
KEGG pathway cana03272
Class: Genetic Information Processing > Information processing in viruses
